A KEGG organism pathway
Organism: Desulfobulbus propionicus (Prokaryotes > Bacteria > Thermodesulfobacteriota > Desulfobulbus)
Projected from a reference pathway through KEGG orthologs, so not all of it need apply to this organism.

[Reactions]
O-1-Alk-1-enyl-2-acyl-sn-glycero-3-phosphoethanolamine => 1-(1-Alkenyl)-sn-glycero-3-phosphoethanolamine. O-1-Alk-1-enyl-2-acyl-sn-glycero-3-phosphoethanolamine + H2O <=> 1-(1-Alkenyl)-sn-glycero-3-phosphoethanolamine + Carboxylate (R07379, EC 3.1.1.4). Catalysed by phospholipase A1/A2: Despr_1842.
1-Radyl-2-acyl-sn-glycero-3-phosphocholine => 1-Organyl-2-lyso-sn-glycero-3-phosphocholine. 1-Radyl-2-acyl-sn-glycero-3-phosphocholine + H2O <=> 1-Organyl-2-lyso-sn-glycero-3-phosphocholine + Carboxylate (R07387, EC 3.1.1.4). Catalysed by phospholipase A1/A2: Despr_1842.

The pathway described above: Ether lipid metabolism - Desulfobulbus propionicus
KEGG pathway dpr00565
Class: Metabolism > Lipid metabolism
